A KEGG organism pathway
Organism: Subtercola sp. PAMC28395 (Prokaryotes > Bacteria > Actinomycetota > Subtercola)
Derived from the reference map by orthology, which does not show that the pathway is active here.

Reaction sequence 1:
1) L-Aspartate => Iminoaspartate. L-Aspartate + Oxygen <=> Iminoaspartate + Hydrogen peroxide (R00481, EC 1.4.3.16). Catalysed by L-aspartate oxidase: nadB (KPL76_13135).
2) Iminoaspartate => Quinolinate. Quinolinate + 2 H2O + Orthophosphate <=> Iminoaspartate + Glycerone phosphate (R04292, EC 2.5.1.72). Catalysed by quinolinate synthase: nadA (KPL76_13140).
3) Quinolinate => Nicotinate D-ribonucleotide. Nicotinate D-ribonucleotide + Diphosphate + CO2 <=> Quinolinate + 5-Phospho-alpha-D-ribose 1-diphosphate (R03348, EC 2.4.2.19). Catalysed by nicotinate-nucleotide pyrophosphorylase (carboxylating): KPL76_13130.
4) Nicotinate D-ribonucleotide <=> Deamino-NAD+. ATP + Nicotinate D-ribonucleotide <=> Diphosphate + Deamino-NAD+ (R03005, EC 2.7.7.18). Catalysed by nicotinate-nucleotide adenylyltransferase: nadD (KPL76_09160).
5) Deamino-NAD+ => NAD+. ATP + Deamino-NAD+ + L-Glutamine + H2O <=> AMP + Diphosphate + NAD+ + L-Glutamate (R00257, EC 6.3.5.1). Catalysed by NAD+ synthase (glutamine-hydrolysing): KPL76_12000.

Further reactions:
* Succinate semialdehyde => Succinate. Succinate semialdehyde + NAD+ + H2O <=> Succinate + NADH + H+ (R00713, EC 1.2.1.16). Catalysed by succinate-semialdehyde dehydrogenase / glutarate-semialdehyde dehydrogenase: KPL76_01470, KPL76_03115, KPL76_03165, KPL76_03760, KPL76_03900.
* Succinate semialdehyde => Succinate. Succinate semialdehyde + NADP+ + H2O <=> Succinate + NADPH + H+ (R00714, EC 1.2.1.16, 1.2.1.79). Catalysed by succinate-semialdehyde dehydrogenase / glutarate-semialdehyde dehydrogenase: KPL76_01470, KPL76_03115, KPL76_03165, KPL76_03760, KPL76_03900.
* Nicotinate D-ribonucleotide <=> Nicotinate. Nicotinate D-ribonucleotide + Diphosphate + ADP + Orthophosphate <=> Nicotinate + 5-Phospho-alpha-D-ribose 1-diphosphate + ATP + H2O + H+ (R01724, EC 6.3.4.21). Catalysed by nicotinate phosphoribosyltransferase: KPL76_13265.
* Nicotinate D-ribonucleotide => Nicotinate D-ribonucleoside. Nicotinate D-ribonucleotide + H2O <=> Nicotinate D-ribonucleoside + Orthophosphate (R03346, EC 3.1.3.5). Catalysed by 5'-nucleotidase: KPL76_05185.
* Nicotinate D-ribonucleoside <=> Nicotinate. Nicotinate D-ribonucleoside + Orthophosphate <=> Nicotinate + alpha-D-Ribose 1-phosphate + H+ (R02295, EC 2.4.2.1). Catalysed by purine-nucleoside phosphorylase: KPL76_06545.
* Deamino-NAD+ => Nicotinate D-ribonucleotide. Deamino-NAD+ + H2O <=> AMP + Nicotinate D-ribonucleotide (R03004, EC 3.6.1.22). Catalysed by NAD+ diphosphatase: nudC (KPL76_13430).
* Nicotinamide => Nicotinate. Nicotinamide + H2O <=> Nicotinate + Ammonia (R01268, EC 3.5.1.19). Catalysed by nicotinamidase/pyrazinamidase: KPL76_06370.
* NAD+ => Nicotinamide D-ribonucleotide. NAD+ + H2O <=> AMP + Nicotinamide D-ribonucleotide (R00103, EC 3.6.1.22). Catalysed by NAD+ diphosphatase: nudC.
* Nicotinamide D-ribonucleotide <=> NAD+. ATP + Nicotinamide D-ribonucleotide <=> Diphosphate + NAD+ (R00137, EC 2.7.7.18). Catalysed by nicotinate-nucleotide adenylyltransferase: nadD.
* NAD+ => NADP+. ATP + NAD+ <=> ADP + NADP+ (R00104, EC 2.7.1.23). Catalysed by NAD+ kinase: KPL76_09960.
* Nicotinamide D-ribonucleotide => Nicotinate D-ribonucleotide. Nicotinamide D-ribonucleotide + H2O <=> Nicotinate D-ribonucleotide + Ammonia (R02322, EC 3.5.1.42). Catalysed by nicotinamide-nucleotide amidase: KPL76_09750.
* Nicotinamide D-ribonucleotide => Nicotinamide-beta-riboside. Nicotinamide D-ribonucleotide + H2O <=> Nicotinamide-beta-riboside + Orthophosphate (R02323, EC 3.1.3.5). Catalysed by 5'-nucleotidase: KPL76_05185.
* Nicotinamide-beta-riboside <=> Nicotinamide. Nicotinamide-beta-riboside + Orthophosphate <=> Nicotinamide + alpha-D-Ribose 1-phosphate (R02294, EC 2.4.2.1). Catalysed by purine-nucleoside phosphorylase: KPL76_06545.

This pathway is Nicotinate and nicotinamide metabolism - Subtercola sp. PAMC28395.
KEGG pathway subt00760
Class: Metabolism > Metabolism of cofactors and vitamins

Modules complete in this genome:
* NAD biosynthesis, aspartate => quinolinate => NAD (M00115)
